Organism: Oryza sativa ssp. japonica
Source: MapMan bin assignment (PLAZA 5.0)

Genes assigned to this bin (1):
- LOC4338678 (probable transmembrane GTPase FZO-like, chloroplastic)

MapMan bin: Cell cycle organisation > organelle division > plastid division > thylakoid integrity regulatory factor (FZL)
Identifier: 13.6.1.7
Parent bin: Cell cycle organisation > organelle division > plastid division
